Organism: Selaginella moellendorffii
Source: MapMan bin assignment (PLAZA 5.0)

Genes assigned to this bin (2):
- SMO339G0017
- SMO117G0211

MapMan bin: Chromatin organisation > post-translational histone modification > histone lysine methylation > histone methylation reader activities > histone H3K36 methylation reader (EML)
Identifier: 12.3.3.9.2
Parent bin: Chromatin organisation > post-translational histone modification > histone lysine methylation > histone methylation reader activities
